# Naphthalene degradation - Chromobacterium sp. ATCC 53434
KEGG pathway chro00626
Organism: Chromobacterium sp. ATCC 53434 (Prokaryotes > Bacteria > Betaproteobacteria > Chromobacterium)
Genes are placed on KEGG's reference pathway by orthology. The organism may not use every step.
Class: Metabolism > Xenobiotics biodegradation and metabolism

Reactions
1-Hydroxymethylnaphthalene => 1-Naphthaldehyde. 1-Hydroxymethylnaphthalene + NAD+ <=> 1-Naphthaldehyde + NADH + H+ (R06917, EC 1.1.1.1). Catalysed by S-(hydroxymethyl)glutathione dehydrogenase / alcohol dehydrogenase: CXB49_00600; acetaldehyde dehydrogenase / alcohol dehydrogenase: CXB49_16475; alcohol dehydrogenase: CXB49_08110.
(2-Naphthyl)methanol => 2-Naphthaldehyde. (2-Naphthyl)methanol + NAD+ <=> 2-Naphthaldehyde + NADH + H+ (R06927, EC 1.1.1.1). Catalysed by S-(hydroxymethyl)glutathione dehydrogenase / alcohol dehydrogenase: CXB49_00600; acetaldehyde dehydrogenase / alcohol dehydrogenase: CXB49_16475; alcohol dehydrogenase: CXB49_08110.
